Organism: Trichinella britovi. Proteins placed by automatic annotation (unreviewed entries).

Sub-pathway: UMP from uridine
Step 1 of 1: uridine/cytidine kinase (EC 2.7.1.48). Genes: Uckl1 (T03_663, A0A0V1CL85)
  uridine + ATP = UMP + ADP + H(+) [RHEA:16825]
  cytidine + ATP = CMP + ADP + H(+) [RHEA:24674]
Step 1 of 1: uridine/cytidine kinase (EC 2.7.1.48). Genes: uck2b (T03_1831, A0A0V1DAN7)
  cytidine + ATP = CMP + ADP + H(+) [RHEA:24674]
  uridine + ATP = UMP + ADP + H(+) [RHEA:16825]

Pathway: UMP biosynthesis via salvage pathway (pyrimidine metabolism) in Trichinella britovi.
